Glycine biosynthesis in Flagellimonas allohymeniacidonis

Class: Amino-acid biosynthesis. Proteins placed by automatic annotation (unreviewed entries).

Sub-pathway: glycine from L-serine
Step 1 of 1: glycine hydroxymethyltransferase (EC 2.1.2.1). Genes: glyA (EW142_04405, A0A4Q8QF07)
  (6R)-5,10-methylene-5,6,7,8-tetrahydrofolate + glycine + H2O = (6S)-5,6,7,8-tetrahydrofolate + L-serine [RHEA:15481]
